Organism: Beta vulgaris subsp. vulgaris
Source: MapMan bin assignment (MapMan store resource 534)

Genes assigned to this bin (4):
bv1_012980_mjxa bv2_042770_keka bv4_094300_oxcm bv8_194590_gutq

MapMan bin: Solute transport > carrier-mediated transport > DMT superfamily > NST-TPT group > nucleotide sugar transporter (UAfT)
Identifier: 24.2.1.1.10
Parent bin: Solute transport > carrier-mediated transport > DMT superfamily > NST-TPT group
